A KEGG organism pathway
Organism: Paenibacillus kribbensis (Prokaryotes > Bacteria > Bacilli > Paenibacillus)
Derived from the reference map by orthology, which does not show that the pathway is active here.

[Reaction sequence 1]
1. Nitrate <=> Nitrite. Nitrite + Acceptor + H2O <=> Nitrate + Reduced acceptor (R00798, EC 1.7.99.-). Catalysed by nitrate reductase / nitrite oxidoreductase, alpha subunit: B4V02_07440, B4V02_16815; nitrate reductase / nitrite oxidoreductase, beta subunit: B4V02_07445, B4V02_16810; assimilatory nitrate reductase catalytic subunit: B4V02_09330; nitrate reductase gamma subunit: B4V02_07455, B4V02_16800.
2. Nitrite => Ammonia. Ammonia + 2 H2O + 6 Oxidized ferredoxin <=> Nitrite + 6 Reduced ferredoxin + 6 H+ (R00790, EC 1.7.7.1). Catalysed by ferredoxin-nitrite reductase: B4V02_02540. Alternatively: Ammonia + 3 NAD+ + 2 H2O <=> Nitrite + 3 NADH + 3 H+ (R00787, EC 1.7.1.4). Catalysed by nitrite reductase [NAD(P)H] small subunit: B4V02_21965, B4V02_09350; nitrite reductase [NAD(P)H] large subunit: B4V02_09345, B4V02_09325, B4V02_21970. Alternatively: Ammonia + 3 NADP+ + 2 H2O <=> Nitrite + 3 NADPH + 3 H+ (R00789, EC 1.7.1.4). Catalysed by nitrite reductase [NAD(P)H] small subunit: B4V02_21965, B4V02_09350; nitrite reductase [NAD(P)H] large subunit: B4V02_09345, B4V02_09325, B4V02_21970.

[Further reactions]
  Nitrogen => Ammonia. 16 ATP + Nitrogen + 8 Reduced ferredoxin + 8 H+ + 16 H2O <=> 16 Orthophosphate + 16 ADP + 8 Oxidized ferredoxin + 2 Ammonia + Hydrogen (R05185, EC 1.18.6.1). Catalysed by nitrogenase molybdenum-iron protein alpha chain: B4V02_20050; nitrogenase iron protein NifH: B4V02_20055; nitrogenase molybdenum-iron protein beta chain: B4V02_20045.
  Nitrate => Nitrite. Nitrate + Hydroquinone <=> Nitrite + Quinone + H2O (R09497, EC 1.7.5.1). Catalysed by nitrate reductase / nitrite oxidoreductase, alpha subunit: B4V02_07440, B4V02_16815; nitrate reductase / nitrite oxidoreductase, beta subunit: B4V02_07445, B4V02_16810; nitrate reductase gamma subunit: B4V02_07455, B4V02_16800.
  Carbamoyl phosphate => Carbamate. ATP + Carbamate <=> ADP + Carbamoyl phosphate (R01395, EC 2.7.2.2). Catalysed by carbamate kinase: B4V02_20100, B4V02_07250.
  Ammonia => L-Glutamine. ATP + L-Glutamate + Ammonia <=> ADP + Orthophosphate + L-Glutamine (R00253, EC 6.3.1.2). Catalysed by glutamine synthetase: B4V02_17540, B4V02_11225.
  L-Glutamate <=> Ammonia. L-Glutamate + NADP+ + H2O <=> 2-Oxoglutarate + Ammonia + NADPH + H+ (R00248, EC 1.4.1.13, 1.4.1.4). Catalysed by glutamate dehydrogenase (NADP+): B4V02_07325; glutamate synthase (NADPH) large chain: B4V02_19325; glutamate synthase (NADPH) small chain: B4V02_11535.
  L-Glutamine => L-Glutamate. 2 L-Glutamate + NADP+ <=> L-Glutamine + 2-Oxoglutarate + NADPH + H+ (R00114, EC 1.4.1.13). Catalysed by glutamate synthase (NADPH) large chain: B4V02_19325; glutamate synthase (NADPH) small chain: B4V02_11535.
  CO2 => HCO3-. HCO3- + H+ <=> CO2 + H2O (R10092, EC 4.2.1.1). Catalysed by carbonic anhydrase: B4V02_11115; carbonic anhydrase: B4V02_23630.
  Hydroxylamine => Ammonia. Ammonia + NAD+ + H2O <=> Hydroxylamine + NADH + H+ (R00143, EC 1.7.99.1). Catalysed by hydroxylamine reductase: B4V02_19650.
  2-Nitropropane => Nitrite. Ethylnitronate + Oxygen + Reduced FMN <=> Acetaldehyde + Nitrite + FMN + H2O (R00025, EC 1.13.12.16). Catalysed by nitronate monooxygenase: B4V02_12370.

[Other genes on the map]
  B4V02_09320: MFS transporter [K02575]
  B4V02_07475: MFS transporter [K02575]
  B4V02_16835: nitrate/nitrite transporter [K02575]

Name of this pathway: Nitrogen metabolism - Paenibacillus kribbensis
KEGG pathway pkb00910
Class: Metabolism > Energy metabolism

[Modules complete in this genome]
  Assimilatory nitrate reduction, nitrate => ammonia (M00531)
  Nitrogen fixation, nitrogen => ammonia (M00175)
